Organism: Sequoiadendron giganteum
Source: MapMan bin assignment (PLAZA 5.0)

Genes assigned to this bin (1):
- SEGI_04236

MapMan bin: DNA damage response > base excision repair (BER) > uracil repair DNA glycosylase (UNG)
Identifier: 14.5.9
Parent bin: DNA damage response > base excision repair (BER)
